Acetyl-CoA biosynthesis in Prevotella amnii DNF00058

Class: Metabolic intermediate biosynthesis. Proteins placed by automatic annotation (unreviewed entries).

Sub-pathway: acetyl-CoA from acetate
Step 1 of 2: acetate kinase (EC 2.7.2.1). Genes: ackA (HMPREF9302_07315, A0A096D1S6)
  acetate + ATP = acetyl phosphate + ADP [RHEA:11352]
